L-valine biosynthesis in Wenxinia marina DSM 24838

Class: Amino-acid biosynthesis. Proteins placed by automatic annotation (unreviewed entries).

Sub-pathway: L-valine from pyruvate
Step 1 of 4: acetolactate synthase (EC 2.2.1.6). Genes: Wenmar_02508 (A0A0D0PBI1), Wenmar_03518 (A0A0D0PZK5)
  2 pyruvate + H(+) = (2S)-2-acetolactate + CO2 [RHEA:25249]
Step 2 of 4: ketol-acid reductoisomerase (NADP(+)) (EC 1.1.1.86); ketol-acid reductoisomerase [NAD(P)(+)] (EC 1.1.1.383). Genes: ilvC (Wenmar_02293, A0A0D0QA96)
  (2R)-2,3-dihydroxy-3-methylbutanoate + NADP(+) = (2S)-2-acetolactate + NADPH + H(+) [RHEA:22068]
  (2R,3R)-2,3-dihydroxy-3-methylpentanoate + NADP(+) = (S)-2-ethyl-2-hydroxy-3-oxobutanoate + NADPH + H(+) [RHEA:13493]
Step 3 of 4: dihydroxy-acid dehydratase (EC 4.2.1.9). Genes: ilvD (Wenmar_00677, A0A0D0QDA7), ilvD (Wenmar_00626, A0A0D0QI95)
  (2R,3R)-2,3-dihydroxy-3-methylpentanoate = (S)-3-methyl-2-oxopentanoate + H2O [RHEA:27694]
  (2R)-2,3-dihydroxy-3-methylbutanoate = 3-methyl-2-oxobutanoate + H2O [RHEA:24809]
Step 4 of 4: branched-chain-amino-acid transaminase (EC 2.6.1.42). Genes: ilvE (Wenmar_00332, A0A0D0PHU1)
  L-valine + 2-oxoglutarate = 3-methyl-2-oxobutanoate + L-glutamate [RHEA:24813]
  L-leucine + 2-oxoglutarate = 4-methyl-2-oxopentanoate + L-glutamate [RHEA:18321]
  L-isoleucine + 2-oxoglutarate = (S)-3-methyl-2-oxopentanoate + L-glutamate [RHEA:24801]
